Path2Models BMID000000142524: Tyrosine metabolism
Organism: Erwinia pyrifoliae (strain DSM 12163 / CIP 106111 / Ep16/96)
7 reactions and 6 genes.
The model assigns no subsystems; reactions are grouped by the KEGG pathway of their KEGG reaction, so a group may be only a fragment of its pathway. Arrows are two-way because the pipeline did not curate directions.

1. 4-Hydroxyphenylpyruvate:oxygen oxidoreductase (hydroxylating,decarboxylating), EC 1.13.11.27
   CO(2) + homogentisate <=> 3-(4-hydroxyphenyl)pyruvate + dioxygen  (intracellular)
   Genes: EPYR_01699

2. L-tyrosine:2-oxoglutarate aminotransferase, EC 2.6.1.1, 2.6.1.5, 2.6.1.57, 2.6.1.9
   2-oxoglutarate + L-tyrosine zwitterion <=> 3-(4-hydroxyphenyl)pyruvate + L-glutamate  (intracellular)
   Genes: EPYR_01512 or EPYR_03566

3. L-Tyrosine:oxygen oxidoreductase (deaminating), EC 1.4.3.2
   H(+) + H2O + dioxygen + L-tyrosine zwitterion <=> H(+) + NH4(+) + 3-(4-hydroxyphenyl)pyruvate + hydrogen peroxide  (intracellular)
   Genes: EPYR_01512 or EPYR_03566

4. L-tyrosine:pyruvate aminotransferase, EC 2.6.1.58
   pyruvate + L-tyrosine zwitterion <=> 3-(4-hydroxyphenyl)pyruvate + L-alanine zwitterion  (intracellular)
   Genes: EPYR_01512 or EPYR_03566

5. Succinate-semialdehyde:NADP+ oxidoreductase, EC 1.2.1.16, 1.2.1.79
   2 H(+) + succinate(2-) + NADPH <=> 4-oxobutanoate + H2O + NADP(+)  (intracellular)
   Genes: EPYR_02393

6. Succinate-semialdehyde:NAD+ oxidoreductase, EC 1.2.1.16, 1.2.1.24
   2 H(+) + NADH(2-) + succinate(2-) <=> 4-oxobutanoate + H2O + NAD(+)  (intracellular)
   Genes: EPYR_02393

7. 3,4-dihydroxyphenylethyleneglycol:NAD+ oxidoreductase, EC 1.1.1.1
   3,4-dihydroxyphenylethyleneglycol + NAD(+) <=> H(+) + NADH(2-) + 3,4-dihydroxymandelaldehyde  (intracellular)
   Genes: EPYR_01434 or EPYR_02767